Asparagine biosynthesis in Candidatus Bipolaricaulis sibiricus

Genome GCA_004102645.1 (Other_Bacteria); 1 of 2 orthologous groups present.

- AsnB, Asparagine synthetase B (glutamine-hydrolyzing) (COG0367; EC 6.3.5.4): BIP78_0550 (QAA76316.1, 237 aa)
  L-aspartate + L-glutamine + ATP + H2O = L-asparagine + L-glutamate + AMP + diphosphate + H(+)
Not found in this genome: AsnA (COG2502)
